One subsystem of EMBL GEMs Desulfonatronum lacustre DSM 10312, a genome-scale metabolic model of Desulfonatronum lacustre DSM 10312: 4 reactions and 6 genes.
The model file names no subsystems; reactions are grouped by the subsystem or pathway that their identifiers have in BiGG, VMH, KEGG or MetaCyc, so a group may be only a fragment of its pathway.

1. Glycerol-3-phosphate dehydrogenase (FAD), EC 1.1.99.5
   FAD + Glycerol 3-phosphate -> Dihydroxyacetone phosphate + FADH2  (cytosol)
   Genes: WP_084032088.1

2. Gamma-hydroxybutyrate dehydrogenase (NADPH), EC 1.1.1.-, 1.1.1.
   H+ + NADPH + Succinic semialdehyde <-> Gamma-hydroxybutyrate + NADP+  (cytosol)
   Genes: WP_028572795.1

3. Isobutyryl-CoA mutase, EC 5.4.99.13
   Butanoyl-CoA <-> Isobutyryl-CoA  (cytosol)

4. 2-ketoglutarate ferredoxin oxidoreductase
   2-Oxoglutarate + CoA + Ferredoxin (oxidized form 4:2) -> CO2 + H+ + Succinyl-CoA + Ferredoxin (reduced form 4:2)  (cytosol)
   Genes: WP_028571325.1 and WP_028571326.1 and WP_028571327.1 and WP_035261286.1

Subsystem: Central Metabolism